L-asparagine biosynthesis in Bacteroides faecium

Class: Amino-acid biosynthesis. Proteins placed by automatic annotation (unreviewed entries).

Sub-pathway: L-asparagine from L-aspartate (ammonia route)
Step 1 of 1: aspartate--ammonia ligase (EC 6.3.1.1). Genes: asnA (BacF7301_25680, A0A6H0KXZ8)
  L-aspartate + NH4(+) + ATP = L-asparagine + AMP + diphosphate + H(+) [RHEA:11372]
